Vitamins and Cofactor Biosynthesis in Actinomadura oligospora ATCC 43269
Subsystem of EMBL GEMs Actinomadura oligospora ATCC 43269, a genome-scale metabolic model of Actinomadura oligospora ATCC 43269. It holds 6 reactions and 5 genes.
The model file names no subsystems; reactions are grouped by the subsystem or pathway that their identifiers have in BiGG, VMH, KEGG or MetaCyc, so a group may be only a fragment of its pathway.

- CoA + H2O → 2 H+ + Pantetheine 4'-phosphate + Adenosine 3',5'-bisphosphate in the cytosol. Acyl Carrier Protein Synthase (EC 3.6.1.-), encoded by WP_026412278.1.
- 4-Amino-5-hydroxymethyl-2-methylpyrimidine + CTP → 4-Amino-2-methyl-5-phosphomethylpyrimidine + CDP + H+ in the cytosol. Hydroxymethylpyrimidine kinase (CTP), encoded by WP_026414655.1.
- 4-Amino-5-hydroxymethyl-2-methylpyrimidine + UTP → 4-Amino-2-methyl-5-phosphomethylpyrimidine + H+ + UDP in the cytosol. Hydroxymethylpyrimidine kinase (UTP), encoded by WP_026414655.1.
- 4-Amino-5-hydroxymethyl-2-methylpyrimidine + GTP → 4-Amino-2-methyl-5-phosphomethylpyrimidine + GDP + H+ in the cytosol. Hydroxymethylpyrimidine kinase (GTP), encoded by WP_026414655.1.
- 2-C-methyl-D-erythritol 2,4-cyclodiphosphate + H+ + Ferredoxin (reduced form 4:2) → 1-hydroxy-2-methyl-2-(E)-butenyl 4-diphosphate + H2O + Ferredoxin (oxidized form 4:2) in the cytosol. 2C-methyl-D-erythritol 2,4 cyclodiphosphate dehydratase, encoded by WP_034483986.1.
- D-4'-Phosphopantothenate + CTP + L-Cysteine → N-((R)-4-Phosphopantothenoyl)-L-cysteine + CDP + H+ + Phosphate in the cytosol. Phosphopantothenate-cysteine ligase (EC 6.3.2.5), encoded by WP_026411628.1 or WP_084339086.1.

Genes: WP_026412278.1, WP_026414655.1, WP_034483986.1, WP_026411628.1, WP_084339086.1